MapMan bin: Protein modification > phosphorylation > TKL protein kinase superfamily > protein kinase (LRK10-1-like)
Species: Acer truncatum
Database: MapMan bin assignment (PLAZA 5.0)
Identifier: 18.4.1.20
Parent bin: Protein modification > phosphorylation > TKL protein kinase superfamily

Genes assigned to this bin (7):
Atru.chr1.1629, Atru.chr11.186, Atru.chr11.1879, Atru.chr11.204, Atru.chr11.207, Atru.chr11.210, Atru.chr9.895_Atru.chr9.896
